MapMan bin: RNA biosynthesis > RNA polymerase II-dependent transcription > transcription co-activation > TFIId complex > component TAF7
Species: Asparagus officinalis
Database: MapMan bin assignment (PLAZA 5.0)
Identifier: 15.3.4.2.5
Parent bin: RNA biosynthesis > RNA polymerase II-dependent transcription > transcription co-activation > TFIId complex

Genes assigned to this bin (1):
- evm.TU.AsparagusV1_08.700.V1.1
